A KEGG organism pathway
Organism: Paraglaciecola psychrophila (Prokaryotes > Bacteria > other Gammaproteobacteria > Paraglaciecola)
Derived from the reference map by orthology, which does not show that the pathway is active here.

[Reaction sequence 1]
1) L-Arginine => Agmatine. L-Arginine <=> Agmatine + CO2 (R00566, EC 4.1.1.19). Catalysed by arginine decarboxylase: C427_0589.
2) Agmatine => Putrescine. Agmatine + H2O <=> Putrescine + Urea (R01157, EC 3.5.3.11). Catalysed by agmatinase: C427_5539, C427_5546.
3) New starting compound: S-Adenosyl-L-methionine => S-Adenosylmethioninamine. S-Adenosyl-L-methionine + H+ <=> S-Adenosylmethioninamine + CO2 (R00178, EC 4.1.1.50). Catalysed by S-adenosylmethionine decarboxylase: C427_2689.
4) S-Adenosylmethioninamine + Putrescine => Spermidine. S-Adenosylmethioninamine + Putrescine <=> 5'-Methylthioadenosine + Spermidine (R01920, EC 2.5.1.16). Catalysed by spermidine synthase: C427_2690.

[Reaction sequence 2]
1) L-Glutamate => L-Glutamyl 5-phosphate. ATP + L-Glutamate <=> ADP + L-Glutamyl 5-phosphate (R00239, EC 2.7.2.11). Catalysed by glutamate 5-kinase: C427_1083, C427_1482, C427_5574.
2) L-Glutamyl 5-phosphate => L-Glutamate 5-semialdehyde. L-Glutamate 5-semialdehyde + Orthophosphate + NADP+ <=> L-Glutamyl 5-phosphate + NADPH + H+ (R03313, EC 1.2.1.41). Catalysed by glutamate-5-semialdehyde dehydrogenase: C427_1483, proA (C427_5573).
3) L-Glutamate 5-semialdehyde <=> (S)-1-Pyrroline-5-carboxylate. L-Glutamate 5-semialdehyde <=> (S)-1-Pyrroline-5-carboxylate + H2O (R03314). Non-enzymatic.
4) (S)-1-Pyrroline-5-carboxylate <=> L-Proline. L-Proline + NADP+ <=> (S)-1-Pyrroline-5-carboxylate + NADPH + H+ (R01251, EC 1.5.1.2). Catalysed by pyrroline-5-carboxylate reductase: C427_0850.

[Reaction sequence 3]
1) L-Proline => (S)-1-Pyrroline-5-carboxylate. L-Proline + Quinone <=> (S)-1-Pyrroline-5-carboxylate + Hydroquinone (R01253, EC 1.5.5.2). Catalysed by RHH-type transcriptional regulator, proline utilization regulon repressor / proline dehydrogenase / delta 1-pyrroline-5-carboxylate dehydrogenase: C427_2282, C427_3163.
2) (S)-1-Pyrroline-5-carboxylate <=> L-Glutamate 5-semialdehyde. L-Glutamate 5-semialdehyde <=> (S)-1-Pyrroline-5-carboxylate + H2O (R03314). Non-enzymatic.
3) L-Glutamate 5-semialdehyde => L-Glutamate. L-Glutamate 5-semialdehyde + NADP+ + H2O <=> L-Glutamate + NADPH + H+ (R13148, EC 1.2.1.88). Catalysed by RHH-type transcriptional regulator, proline utilization regulon repressor / proline dehydrogenase / delta 1-pyrroline-5-carboxylate dehydrogenase: C427_2282, C427_3163.

[Reaction sequence 4 (genes listed for only part of it)]
1) L-Arginine => N2-Succinyl-L-arginine. Succinyl-CoA + L-Arginine <=> CoA + N2-Succinyl-L-arginine (R00832, EC 2.3.1.109). Catalysed by arginine N-succinyltransferase: C427_5051.
2) N2-Succinyl-L-arginine => N2-Succinyl-L-ornithine. N2-Succinyl-L-arginine + 2 H2O <=> N2-Succinyl-L-ornithine + CO2 + 2 Ammonia (R04189, EC 3.5.3.23). Catalysed by succinylarginine dihydrolase: C427_2752.
3) N2-Succinyl-L-ornithine => N-Succinyl-L-glutamate 5-semialdehyde. Reaction R04217. No gene is listed for this step.
4) N-Succinyl-L-glutamate 5-semialdehyde => N-Succinyl-L-glutamate. N-Succinyl-L-glutamate 5-semialdehyde + NAD+ + H2O <=> N-Succinyl-L-glutamate + NADH + H+ (R05049, EC 1.2.1.71). Catalysed by succinylglutamic semialdehyde dehydrogenase: C427_5052.
5) N-Succinyl-L-glutamate => L-Glutamate. N-Succinyl-L-glutamate + H2O <=> L-Glutamate + Succinate (R00411, EC 3.5.1.96). Catalysed by succinylglutamate desuccinylase: C427_3206.

[Further reactions]
- N-Acetylputrescine => N4-Acetylaminobutanal. N-Acetylputrescine + H2O + Oxygen <=> N4-Acetylaminobutanal + Ammonia + Hydrogen peroxide (R04025, EC 1.4.3.4). Catalysed by monoamine oxidase: C427_3115.
- (S)-1-Pyrroline-5-carboxylate <=> L-Proline. L-Proline + NAD+ <=> (S)-1-Pyrroline-5-carboxylate + NADH + H+ (R01248, EC 1.5.1.2). Catalysed by pyrroline-5-carboxylate reductase: C427_0850.
- 4-Guanidinobutanamide => 4-Guanidinobutanoate. 4-Guanidinobutanamide + H2O <=> 4-Guanidinobutanoate + Ammonia (R03180, EC 3.5.1.4). Catalysed by amidase: C427_0751.
- 4-Guanidinobutanoate <=> 4-Aminobutanoate. 4-Guanidinobutanoate + H2O <=> 4-Aminobutanoate + Urea (R01990, EC 3.5.3.7). Catalysed by guanidinobutyrase: C427_5540, C427_5545.
- N-Carbamoylputrescine => Putrescine. N-Carbamoylputrescine + H2O <=> Putrescine + CO2 + Ammonia (R01152, EC 3.5.1.53). Catalysed by N-carbamoylputrescine amidase: C427_0512.
- Agmatine => N1-[(S)-3-amino-3-carboxypropyl]agmatine. N1-[(S)-3-amino-3-carboxypropyl]agmatine + NADP+ + H2O <=> Agmatine + L-Aspartate 4-semialdehyde + NADPH + H+ (R13291, EC 1.5.1.55). Catalysed by carboxyaminopropylagmatine dehydrogenase: C427_0697.
- N1-[(S)-3-amino-3-carboxypropyl]agmatine => N1-(3-Aminopropyl)agmatine. N1-[(S)-3-amino-3-carboxypropyl]agmatine <=> N1-(3-Aminopropyl)agmatine + CO2 (R13284, EC 4.1.1.127). Catalysed by carboxyaminopropylagmatine decarboxylase: C427_0696.
- Creatinine => N-Methylhydantoin. Creatinine + H2O <=> N-Methylhydantoin + Ammonia (R02922, EC 3.5.4.21). Catalysed by cytosine/creatinine deaminase: C427_0594.
- L-Glutamate 5-semialdehyde => L-Glutamate. L-Glutamate 5-semialdehyde + NAD+ + H2O <=> L-Glutamate + NADH + H+ (R00245, EC 1.2.1.88). Catalysed by RHH-type transcriptional regulator, proline utilization regulon repressor / proline dehydrogenase / delta 1-pyrroline-5-carboxylate dehydrogenase: C427_2282, C427_3163.
- (S)-1-Pyrroline-5-carboxylate => L-Glutamate. (S)-1-Pyrroline-5-carboxylate + NAD+ + 2 H2O <=> L-Glutamate + NADH + H+ (R00707, EC 1.2.1.88). Catalysed by RHH-type transcriptional regulator, proline utilization regulon repressor / proline dehydrogenase / delta 1-pyrroline-5-carboxylate dehydrogenase: C427_2282, C427_3163.
- L-1-Pyrroline-3-hydroxy-5-carboxylate => Hydroxyproline. Hydroxyproline + NAD+ <=> L-1-Pyrroline-3-hydroxy-5-carboxylate + NADH + H+ (R03291, EC 1.5.1.2). Catalysed by pyrroline-5-carboxylate reductase: C427_0850.
- L-1-Pyrroline-3-hydroxy-5-carboxylate => Hydroxyproline. Hydroxyproline + NADP+ <=> L-1-Pyrroline-3-hydroxy-5-carboxylate + NADPH + H+ (R03293, EC 1.5.1.2). Catalysed by pyrroline-5-carboxylate reductase: C427_0850.
- L-4-Hydroxyglutamate semialdehyde => L-erythro-4-Hydroxyglutamate. L-erythro-4-Hydroxyglutamate + NADH + H+ <=> L-4-Hydroxyglutamate semialdehyde + NAD+ + H2O (R05051, EC 1.2.1.88). Catalysed by RHH-type transcriptional regulator, proline utilization regulon repressor / proline dehydrogenase / delta 1-pyrroline-5-carboxylate dehydrogenase: C427_2282, C427_3163.
- L-erythro-4-Hydroxyglutamate => (4R)-4-Hydroxy-2-oxoglutarate. L-erythro-4-Hydroxyglutamate + 2-Oxoglutarate <=> (4R)-4-Hydroxy-2-oxoglutarate + L-Glutamate (R05052, EC 2.6.1.1). Catalysed by aspartate aminotransferase: C427_2452.
- L-erythro-4-Hydroxyglutamate => (4R)-4-Hydroxy-2-oxoglutarate. D-Aspartate + (4R)-4-Hydroxy-2-oxoglutarate <=> Oxaloacetate + L-erythro-4-Hydroxyglutamate (R05053, EC 2.6.1.21). Catalysed by D-alanine transaminase: C427_2460.
- L-1-Pyrroline-3-hydroxy-5-carboxylate => L-erythro-4-Hydroxyglutamate. L-1-Pyrroline-3-hydroxy-5-carboxylate + NAD+ + 2 H2O <=> L-erythro-4-Hydroxyglutamate + NADH + H+ (R04444, EC 1.2.1.88). Catalysed by RHH-type transcriptional regulator, proline utilization regulon repressor / proline dehydrogenase / delta 1-pyrroline-5-carboxylate dehydrogenase: C427_2282, C427_3163.
- L-1-Pyrroline-3-hydroxy-5-carboxylate => L-erythro-4-Hydroxyglutamate. L-1-Pyrroline-3-hydroxy-5-carboxylate + NADP+ + 2 H2O <=> L-erythro-4-Hydroxyglutamate + NADPH + H+ (R04445, EC 1.2.1.88). Catalysed by RHH-type transcriptional regulator, proline utilization regulon repressor / proline dehydrogenase / delta 1-pyrroline-5-carboxylate dehydrogenase: C427_2282, C427_3163.
- Peptide => L-Proline. Peptide + H2O <=> L-Proline + Peptide (R00135, EC 3.4.11.5). Catalysed by proline iminopeptidase: C427_0619, C427_0907, C427_5132.

[Compounds on the reference map, across all species]
Peptide; S-Adenosyl-L-methionine; Pyruvate; L-Glutamate; Glyoxylate; L-Arginine; L-Ornithine; Urea; Putrescine; L-Proline; Agmatine; Sarcosine; p-Coumaroyl-CoA; Creatine; Spermidine; 4-Aminobutanoate; Feruloyl-CoA; 5-Aminopentanoate; N-Carbamoylputrescine; L-Aspartate 4-semialdehyde; Nitric oxide; 4-Aminobutyraldehyde; Guanidinoacetate; Spermine; D-Proline; Creatinine; Homocarnosine; 1,3-Diaminopropane; 4-Guanidinobutanoate; N-Carbamoylsarcosine; 5-Amino-2-oxopentanoic acid; S-Adenosylmethioninamine; Hydroxyproline; L-Glutamate 5-semialdehyde; N-Acetyl-L-glutamate 5-semialdehyde; Nopaline; Phosphocreatine; N-Methylhydantoin; 4-Guanidinobutanal; N-Acetylputrescine; 4-Acetamidobutanoate; 4-Guanidinobutanamide; Phosphoguanidinoacetate; L-Glutamyl 5-phosphate; N2-Succinyl-L-arginine; Norspermidine; N2-Succinyl-L-ornithine; 1-Pyrroline-2-carboxylate; 5-Guanidino-2-oxopentanoate; (S)-1-Pyrroline-5-carboxylate; Octopine; L-1-Pyrroline-3-hydroxy-5-carboxylate; trans-3-Hydroxy-L-proline; N-Succinyl-L-glutamate; N-Succinyl-L-glutamate 5-semialdehyde; N(omega)-Hydroxyarginine; N4-Acetylaminobutanal; L-4-Hydroxyglutamate semialdehyde; L-Arginine phosphate; (4R)-4-Hydroxy-2-oxoglutarate; L-erythro-4-Hydroxyglutamate; Feruloylputrescine; gamma-L-Glutamylputrescine; gamma-Glutamyl-gamma-aminobutyraldehyde; 4-(L-gamma-Glutamylamino)butanoate; Carboxyspermidine; Carboxynorspermidine; p-Coumaroylputrescine; cis-3-Hydroxy-L-proline; N1-(3-Aminopropyl)agmatine; N1-[(S)-3-amino-3-carboxypropyl]agmatine

The pathway described above: Arginine and proline metabolism - Paraglaciecola psychrophila
KEGG pathway gps00330
Class: Metabolism > Amino acid metabolism

[Modules complete in this genome]
- Polyamine biosynthesis, arginine => agmatine => putrescine => spermidine (M00133)
- Proline biosynthesis, glutamate => proline (M00015)
- Proline degradation, proline => glutamate (M00970)

[Related pathways]
- Citrate cycle (TCA cycle); Arginine biosynthesis; Alanine, aspartate and glutamate metabolism; Glycine, serine and threonine metabolism; Cysteine and methionine metabolism; Lysine degradation; beta-Alanine metabolism; D-Amino acid metabolism; Glutathione metabolism; Glyoxylate and dicarboxylate metabolism; Butanoate metabolism; Pantothenate and CoA biosynthesis
